A KEGG organism pathway
Organism: Musicola paradisiaca (Prokaryotes > Bacteria > Enterobacteria > Musicola)
Projected from a reference pathway through KEGG orthologs, so not all of it need apply to this organism.

Reactions
  alpha-Aminopropiononitrile => Alanine. alpha-Aminopropiononitrile + 2 H2O <=> Alanine + Ammonia (R03542, EC 3.5.5.1). Catalysed by nitrilase: Dd703_3697.
  gamma-Amino-gamma-cyanobutanoate => Glutamate. gamma-Amino-gamma-cyanobutanoate + 2 H2O <=> Glutamate + Ammonia (R01887, EC 3.5.5.1). Catalysed by nitrilase: Dd703_3697.
  L-Asparagine => L-Aspartate. L-Asparagine + H2O <=> L-Aspartate + Ammonia (R00485, EC 3.5.1.1). Catalysed by L-asparaginase: Dd703_1969, Dd703_2924; L-asparaginase / beta-aspartyl-peptidase: Dd703_0141.
  3-Cyano-L-alanine => gamma-Glutamyl-beta-cyanoalanine. 3-Cyano-L-alanine + L-Glutamate <=> gamma-Glutamyl-beta-cyanoalanine + H2O (R03970, EC 2.3.2.2). Catalysed by gamma-glutamyltranspeptidase / glutathione hydrolase: Dd703_2481, Dd703_2623.
  3-Aminopropiononitrile => gamma-Glutamyl-beta-aminopropiononitrile. 3-Aminopropiononitrile + L-Glutamate <=> gamma-Glutamyl-beta-aminopropiononitrile + H2O (R03971, EC 2.3.2.2). Catalysed by gamma-glutamyltranspeptidase / glutathione hydrolase: Dd703_2481, Dd703_2623.
  Dhurrin => (S)-4-Hydroxymandelonitrile. Dhurrin + H2O <=> (S)-4-Hydroxymandelonitrile + beta-D-Glucose (R10035, EC 3.2.1.21). Catalysed by beta-glucosidase: Dd703_2402, Dd703_2446.
  Glycine <=> L-Serine. 5,10-Methylenetetrahydrofolate + Glycine + H2O <=> Tetrahydrofolate + L-Serine (R00945, EC 2.1.2.1). Catalysed by glycine hydroxymethyltransferase: Dd703_2762.
  Prunasin => Mandelonitrile. Prunasin + H2O <=> Mandelonitrile + D-Glucose (R02558, EC 3.2.1.21). Catalysed by beta-glucosidase: Dd703_2402, Dd703_2446.
  Amygdalin => Prunasin. Prunasin + D-Glucose <=> Amygdalin + H2O (R02985, EC 3.2.1.21). Catalysed by beta-glucosidase: Dd703_2402, Dd703_2446.
  Lotaustralin => (2R)-2-Hydroxy-2-methylbutanenitrile. Lotaustralin + H2O <=> (2R)-2-Hydroxy-2-methylbutanenitrile + beta-D-Glucose (R10039, EC 3.2.1.21). Catalysed by beta-glucosidase: Dd703_2402, Dd703_2446.
  Linamarin => Acetone cyanohydrin. Linamarin + H2O <=> Acetone cyanohydrin + beta-D-Glucose (R10040, EC 3.2.1.21). Catalysed by beta-glucosidase: Dd703_2402, Dd703_2446.

The pathway described above: Cyanoamino acid metabolism - Musicola paradisiaca
KEGG pathway dda00460
Class: Metabolism > Metabolism of other amino acids
